Organism: Homo sapiens

Components:
NUAK1 (NUAK family SNF1-like kinase 1, UniProt O60285)
GDF5 (Growth/differentiation factor 5, UniProt P43026)
TMEM102 (Transmembrane protein 102, UniProt Q8N9M5)
RAB3IL1 (Guanine nucleotide exchange factor for Rab-3A, UniProt Q8TBN0)
CCDC102A (Coiled-coil domain-containing protein 102A, UniProt Q96A19)
RAB3IP (Rab-3A-interacting protein, UniProt Q96QF0)

hu.MAP: huMAP3_11356.1
Evidence: machine learning method evidence used in automatic assertion (ECO:0008004)

Complex: Predicted complex CCDC102A-GDF5-NUAK1-RAB3IL1 and others
Complex Portal accession: CPX-13762